D-Glutamine and D-glutamate metabolism in unclassified Lactobacillus (metagenomic species pangenome msp_1947)
Subsystem of Gut microbiome atlas model msp_1947, a genome-scale metabolic model of unclassified Lactobacillus (metagenomic species pangenome msp_1947). It holds 3 reactions.
The model file names no subsystems; reactions are grouped by the subsystem or pathway that their identifiers have in BiGG, VMH, KEGG or MetaCyc, so a group may be only a fragment of its pathway.

1. L-Glutamate racemase (rxn00193), EC 5.1.1.3
   L-Glutamate <=> D-Glutamate  (cytosol)

2. UDP-N-acetylmuramoyl-L-alanine:D-glutamate ligase(ADP-forming) (rxn02008), EC 6.3.2.9
   ATP + D-Glutamate + UDP-N-acetylmuramoyl-L-alanine => ADP + Phosphate + H+ + UDP-N-acetylmuramoyl-L-alanyl-D-glutamate  (cytosol)

3. UDP-N-acetylmuramate:L-alanine ligase (ADP-forming) (rxn02286), EC 6.3.2.8
   ATP + L-Alanine + UDP-MurNAc => ADP + Phosphate + H+ + UDP-N-acetylmuramoyl-L-alanine  (cytosol)